# Irf2bpl
Organism: Mus musculus (translated from human by orthology)
Identifier: Q8K3X4
Protein name: Probable E3 ubiquitin-protein ligase IRF2BPL

Regulation collected from pathway and interaction resources:
Hck (Tyrosine-protein kinase HCK) acts on Irf2bpl [HPRD, PhosphoPoint; PMID 12029088]
Signalling regulators without a cited paper, each activates Irf2bpl: Acvr1b, Fas, Lypla1, Psmc3, Tgfbr1, Tnfrsf1a [KEGG]
Ar (Androgen receptor) regulates transcription of Irf2bpl [HTRIdb; PMID 20610535]
Foxf2 (Forkhead box protein F2) induces transcription of Irf2bpl [SIGNOR; PMID 29374064]
Foxp3 (Forkhead box protein P3) regulates transcription of Irf2bpl [HTRIdb; PMID 20554955]
Irf2bpl (Probable E3 ubiquitin-protein ligase IRF2BPL) represses transcription of Irf2bpl [NTNU.Curated; PMID 22209758]
Nkx2-1 (Homeobox protein Nkx-2.1) induces transcription of Irf2bpl [NTNU.Curated; PMID 22209758]
Yy1 (Transcriptional repressor protein YY1) represses transcription of Irf2bpl [NTNU.Curated; PMID 22209758]
Binding partners, no direction known: Irf2 [HINT, InnateDB; PMID 21903422, 30833792, 33961781]